L-valine biosynthesis in Gemmobacter aquatilis

Class: Amino-acid biosynthesis. Proteins placed by automatic annotation (unreviewed entries).

Sub-pathway: L-valine from pyruvate
Step 1 of 4: acetolactate synthase (EC 2.2.1.6). Genes: SAMN04488103_102101 (A0A1H8B9B0), SAMN04488103_102102 (A0A1H8B9G4)
  2 pyruvate + H(+) = (2S)-2-acetolactate + CO2 [RHEA:25249]
Step 2 of 4: ketol-acid reductoisomerase (NADP(+)) (EC 1.1.1.86); ketol-acid reductoisomerase [NAD(P)(+)] (EC 1.1.1.383). Genes: ilvC (SAMN04488103_102560, A0A1H8CNT5)
  (2R)-2,3-dihydroxy-3-methylbutanoate + NADP(+) = (2S)-2-acetolactate + NADPH + H(+) [RHEA:22068]
  (2R,3R)-2,3-dihydroxy-3-methylpentanoate + NADP(+) = (S)-2-ethyl-2-hydroxy-3-oxobutanoate + NADPH + H(+) [RHEA:13493]
Step 3 of 4: dihydroxy-acid dehydratase (EC 4.2.1.9). Genes: ilvD (SAMN04488103_12021, A0A1H8NKC0)
  (2R,3R)-2,3-dihydroxy-3-methylpentanoate = (S)-3-methyl-2-oxopentanoate + H2O [RHEA:27694]
  (2R)-2,3-dihydroxy-3-methylbutanoate = 3-methyl-2-oxobutanoate + H2O [RHEA:24809]
Step 4 of 4: branched-chain-amino-acid transaminase (EC 2.6.1.42). Genes: ilvE (SAMN04488103_101591, A0A1H7ZNR9)
  L-valine + 2-oxoglutarate = 3-methyl-2-oxobutanoate + L-glutamate [RHEA:24813]
  L-isoleucine + 2-oxoglutarate = (S)-3-methyl-2-oxopentanoate + L-glutamate [RHEA:24801]
  L-leucine + 2-oxoglutarate = 4-methyl-2-oxopentanoate + L-glutamate [RHEA:18321]
